L-phenylalanine degradation in Micromonospora inyonensis

Class: Amino-acid degradation. Proteins placed by automatic annotation (unreviewed entries).

Other members. Genes: GA0074694_0875 (A0A1C6RC89)
